Prephenate biosynthesis in Halomonas alimentaria

Class: Metabolic intermediate biosynthesis. Proteins placed by automatic annotation (unreviewed entries).

Sub-pathway: prephenate from chorismate
Step 1 of 1: chorismate mutase (EC 5.4.99.5); prephenate dehydratase (EC 4.2.1.51). Genes: pheA (GRB96_00085, A0A7X4W1V9)
  chorismate = prephenate [RHEA:13897]
  prephenate + H(+) = 3-phenylpyruvate + CO2 + H2O [RHEA:21648]
